L-methionine biosynthesis via salvage pathway in Polysphondylium violaceum

Class: Amino-acid biosynthesis. Proteins placed by automatic annotation (unreviewed entries).

Sub-pathway: L-methionine from S-methyl-5-thio-alpha-D-ribose 1-phosphate
Step 1 of 6: S-methyl-5-thioribose-1-phosphate isomerase (EC 5.3.1.23). Genes: CYY_006016 (A0A8J4PSL6)
  5-(methylsulfanyl)-alpha-D-ribose 1-phosphate = 5-(methylsulfanyl)-D-ribulose 1-phosphate [RHEA:19989]
Step 2 of 6: methylthioribulose 1-phosphate dehydratase (EC 4.2.1.109). Genes: CYY_007329 (A0A8J4PNU7)
  5-(methylsulfanyl)-D-ribulose 1-phosphate = 5-methylsulfanyl-2,3-dioxopentyl phosphate + H2O [RHEA:15549]
Step 3 of 6: acireductone synthase (EC 3.1.3.77). Genes: CYY_005422 (A0A8J4UYN7)
  5-methylsulfanyl-2,3-dioxopentyl phosphate + H2O = 1,2-dihydroxy-5-(methylsulfanyl)pent-1-en-3-one + phosphate [RHEA:21700]
Step 5 of 6: acireductone dioxygenase (Fe(2+)-requiring) (EC 1.13.11.54); acireductone dioxygenase (Ni(2+)-requiring) (EC 1.13.11.53). Genes: ADI1 (CYY_002294, A0A8J4Q1U2)
  1,2-dihydroxy-5-(methylsulfanyl)pent-1-en-3-one + O2 = 4-methylsulfanyl-2-oxobutanoate + formate + 2 H(+) [RHEA:24504]
  1,2-dihydroxy-5-(methylsulfanyl)pent-1-en-3-one + O2 = 3-(methylsulfanyl)propanoate + CO + formate + 2 H(+) [RHEA:14161]
